A KEGG organism pathway
Organism: Sphingopyxis fribergensis (Prokaryotes > Bacteria > Alphaproteobacteria > Sphingopyxis)
Projected from a reference pathway through KEGG orthologs, so not all of it need apply to this organism.

## Reaction sequence 1
Step 1: D-Glucose 1-phosphate => dTDP-glucose. dTTP + D-Glucose 1-phosphate <=> Diphosphate + dTDP-glucose (R02328, EC 2.7.7.24). Catalysed by glucose-1-phosphate thymidylyltransferase: rmlA2 (SKP52_10525).
Step 2: dTDP-glucose => dTDP-4-oxo-6-deoxy-D-glucose. dTDP-glucose <=> dTDP-4-oxo-6-deoxy-D-glucose + H2O (R06513, EC 4.2.1.46). Catalysed by dTDP-glucose 4,6-dehydratase: rfbB (SKP52_10530).
Step 3: dTDP-4-oxo-6-deoxy-D-glucose => dTDP-4-amino-4,6-dideoxy-D-galactose. dTDP-4-amino-4,6-dideoxy-D-galactose + 2-Oxoglutarate <=> dTDP-4-oxo-6-deoxy-D-glucose + L-Glutamate (R04438, EC 2.6.1.59). Catalysed by dTDP-4-amino-4,6-dideoxygalactose transaminase: rffA (SKP52_10510).
Step 4: dTDP-4-amino-4,6-dideoxy-D-galactose => dTDP-4-acetamido-4,6-dideoxy-alpha-D-galactose. Acetyl-CoA + dTDP-4-amino-4,6-dideoxy-D-galactose <=> CoA + dTDP-4-acetamido-4,6-dideoxy-alpha-D-galactose (R10142, EC 2.3.1.210). Catalysed by dTDP-4-amino-4,6-dideoxy-D-galactose acyltransferase: SKP52_10515.

## Reaction sequence 2
Step 1: D-Fructose 6-phosphate => D-Mannose 6-phosphate. D-Mannose 6-phosphate <=> D-Fructose 6-phosphate (R00772, EC 5.3.1.8). Catalysed by mannose-6-phosphate isomerase: SKP52_22160, SKP52_10625, SKP52_03990.
Step 2: D-Mannose 6-phosphate <=> D-Mannose 1-phosphate (R01818, EC 5.4.2.8). Catalysed by phosphomannomutase: exoC (SKP52_21175).
Step 3: D-Mannose 1-phosphate <=> GDP-mannose. GTP + D-Mannose 1-phosphate <=> Diphosphate + GDP-mannose (R00885, EC 2.7.7.13). Catalysed by mannose-1-phosphate guanylyltransferase: algA (SKP52_22275), xanB (SKP52_10630).
Step 4: GDP-mannose => GDP-4-dehydro-6-deoxy-D-mannose. GDP-mannose <=> GDP-4-dehydro-6-deoxy-D-mannose + H2O (R00888, EC 4.2.1.47). Catalysed by GDPmannose 4,6-dehydratase: noeL (SKP52_10485).
Step 5: GDP-4-dehydro-6-deoxy-D-mannose => GDP-4-amino-4,6-dideoxy-alpha-D-mannose. GDP-4-amino-4,6-dideoxy-alpha-D-mannose + 2-Oxoglutarate <=> GDP-4-dehydro-6-deoxy-D-mannose + L-Glutamate (R10460, EC 2.6.1.102). Catalysed by perosamine synthetase: SKP52_14065.

## Reaction sequence 3
Step 1: UDP-N-acetyl-alpha-D-glucosamine <=> UDP-N-acetyl-D-mannosamine (R00420, EC 5.1.3.14). Catalysed by UDP-N-acetylglucosamine 2-epimerase (non-hydrolysing): epsC (SKP52_10615).
Step 2: UDP-N-acetyl-D-mannosamine => UDP-N-acetyl-D-mannosaminouronate. UDP-N-acetyl-D-mannosamine + 2 NAD+ + H2O <=> UDP-N-acetyl-D-mannosaminouronate + 2 NADH + 2 H+ (R03317, EC 1.1.1.336). Catalysed by UDP-N-acetyl-D-mannosaminuronic acid dehydrogenase: epsD (SKP52_10620).

## Further reactions
  UDP-N-acetyl-alpha-D-glucosamine => UDP-2-acetamido-4-dehydro-2,6-dideoxyglucose. UDP-N-acetyl-alpha-D-glucosamine <=> UDP-2-acetamido-4-dehydro-2,6-dideoxyglucose + H2O (R10266, EC 4.2.1.135). Catalysed by UDP-N-acetylglucosamine 4,6-dehydratase: capD (SKP52_10490).
  UDP-glucose => UDP-glucuronate. UDP-glucose + H2O + 2 NAD+ <=> UDP-glucuronate + 2 NADH + 2 H+ (R00286, EC 1.1.1.22). Catalysed by UDPglucose 6-dehydrogenase: rkpK (SKP52_15950), ugd (SKP52_10465).
  UDP-N-acetyl-2-amino-2-deoxy-D-glucuronate => UDP-2-acetamido-2-deoxy-alpha-D-ribo-hex-3-uluronate. UDP-N-acetyl-2-amino-2-deoxy-D-glucuronate + NAD+ <=> UDP-2-acetamido-2-deoxy-alpha-D-ribo-hex-3-uluronate + NADH + H+ (R10140, EC 1.1.1.335). Catalysed by UDP-N-acetyl-2-amino-2-deoxyglucuronate dehydrogenase: SKP52_10585.
  GDP-4-dehydro-6-deoxy-D-mannose => GDP-L-fucose. GDP-L-fucose + NADP+ <=> GDP-4-dehydro-6-deoxy-D-mannose + NADPH + H+ (R05692, EC 1.1.1.271). Catalysed by GDP-L-fucose synthase: SKP52_10480.
  D-Glucose 1-phosphate <=> UDP-glucose. UTP + D-Glucose 1-phosphate <=> Diphosphate + UDP-glucose (R00289, EC 2.7.7.9). Catalysed by UTP--glucose-1-phosphate uridylyltransferase: exoN2 (SKP52_11665), exoN3 (SKP52_15935), exoN4 (SKP52_22165), exoN1 (SKP52_03195).
  N-Acetyl-alpha-D-glucosamine 1-phosphate => UDP-N-acetyl-alpha-D-glucosamine. UTP + N-Acetyl-alpha-D-glucosamine 1-phosphate <=> Diphosphate + UDP-N-acetyl-alpha-D-glucosamine (R00416, EC 2.7.7.23). Catalysed by bifunctional UDP-N-acetylglucosamine pyrophosphorylase / glucosamine-1-phosphate N-acetyltransferase: glmU (SKP52_07625).

## Other genes on the map
  galE (SKP52_10440): UDP-glucose 4-epimerase [K01784; EC 5.1.3.2]
  SKP52_17360: NAD-dependent epimerase/dehydratase [K01784; EC 5.1.3.2]
  SKP52_15955: Hypothetical protein [K08679; EC 5.1.3.6]
  capI (SKP52_10405): Protein CapI [K08679; EC 5.1.3.6]

Name of this pathway: O-Antigen nucleotide sugar biosynthesis - Sphingopyxis fribergensis
KEGG pathway sphk00541
Class: Metabolism > Glycan biosynthesis and metabolism

## Modules complete in this genome
  GDP-L-Fuc biosynthesis, GDP-Man => GDP-L-Fuc (M01016)
  GDP-D-Rha4N biosynthesis, Fru-6P => GDP-D-Rha4N (M01006)
  UDP-ManNAcA biosynthesis, UDP-GlcNAc => UDP-ManNAcA (M01014)
  dTDP-D-Fuc4NAc biosynthesis, Glc-1P => dTDP-D-Fuc4NAc (M01025)
